EMBL GEMs Sphingomonas laterariae LNB2: Arginine and proline metabolism
Organism: Sphingomonas laterariae LNB2
36 reactions and 31 genes.
The model file names no subsystems; reactions are grouped by the subsystem or pathway that their identifiers have in BiGG, VMH, KEGG or MetaCyc, so a group may be only a fragment of its pathway.

- N2-Acetyl-L-ornithine + 2-Oxoglutarate ⇌ N-Acetyl-L-glutamate 5-semialdehyde + L-Glutamate in the cytosol. Acetylornithine transaminase (EC 2.6.1.11), encoded by WP_089218412.1.
- N-Acetyl-L-glutamate 5-semialdehyde + NADP+ + Phosphate ⇌ N-Acetyl-L-glutamyl 5-phosphate + H+ + NADPH in the cytosol. N-acetyl-g-glutamyl-phosphate reductase (EC 1.2.1.38), encoded by WP_089220182.1.
- N-Acetyl-L-glutamate 5-semialdehyde + H2O → Acetate + L-Glutamate 5-semialdehyde in the cytosol. N-acetylornithine deacetylase, no gene assigned.
- L-Glutamate 5-semialdehyde → 1-Pyrroline-5-carboxylate + H+ + H2O in the cytosol. L-glutamate 5-semialdehyde dehydratase (spontaneous), spontaneous (no gene).
- 1-Pyrroline-5-carboxylate + 2 H2O + NAD+ → L-Glutamate + H+ + NADH in the cytosol. 1-pyrroline-5-carboxylate dehydrogenase (EC 1.5.1.12), encoded by WP_089221147.1.
- Acetyl-CoA + L-Glutamate → N-Acetyl-L-glutamate + CoA + H+ in the cytosol. N-acetylglutamate synthase (EC 2.3.1.1), encoded by WP_089219759.1.
- N-Acetyl-L-glutamate + ATP → N-Acetyl-L-glutamyl 5-phosphate + ADP in the cytosol. Acetylglutamate kinase (EC 2.7.2.8), encoded by WP_089219741.1.
- ATP + L-Glutamate → ADP + L-Glutamate 5-phosphate in the cytosol. Glutamate 5-kinase (EC 2.7.2.11), encoded by WP_089219136.1.
- L-Glutamate 5-phosphate + H+ + NADPH → L-Glutamate 5-semialdehyde + NADP+ + Phosphate in the cytosol. Glutamate-5-semialdehyde dehydrogenase (EC 1.2.1.41), encoded by WP_089219269.1.
- 1-Pyrroline-5-carboxylate + 2 H+ + NADPH → NADP+ + L-Proline in the cytosol. Pyrroline-5-carboxylate reductase (EC 1.5.1.2), encoded by WP_089218168.1.
- FAD + L-Proline → 1-Pyrroline-5-carboxylate + FADH2 + H+ in the cytosol. Proline dehydrogenase (EC 1.5.99.8), encoded by WP_089220757.1 or WP_089221147.1.
- S-Adenosyl-L-methionine + H+ → S-Adenosylmethioninamine + CO2 in the cytosol. Adenosylmethionine decarboxylase (EC 4.1.1.50), encoded by WP_089218436.1.
- S-Adenosylmethioninamine + Putrescine → 5-Methylthioadenosine + H+ + Spermidine in the cytosol. Spermidine synthase (EC 2.5.1.16), encoded by WP_089218438.1.
- 5-Methylthioadenosine + H2O → 5-Methylthio-D-ribose + Adenine in the cytosol. Methylthioadenosine nucleosidase (EC 3.2.2.9), no gene assigned.
- H2O + L-Prolinylglycine → Glycine + L-Proline in the cytosol. Aminopeptidase (pro-gly), encoded by WP_089218557.1 or WP_089219854.1 or WP_089220180.1.
- 2 ATP + L-Glutamine + H2O + Bicarbonate → 2 ADP + Carbamoyl phosphate + L-Glutamate + 2 H+ + Phosphate in the cytosol. Carbamoyl-phosphate synthase (glutamine-hydrolysing) (EC 6.3.5.5), encoded by WP_089217581.1 or WP_089217583.1 or (WP_089217581.1 and WP_089217583.1).
- Carbamoyl phosphate + Ornithine ⇌ L-Citrulline + H+ + Phosphate in the cytosol. Ornithine carbamoyltransferase (EC 2.1.3.3), encoded by WP_089218413.1.
- L-Aspartate + ATP + L-Citrulline → AMP + N(omega)-(L-Arginino)succinate + H+ + Diphosphate in the cytosol. Argininosuccinate synthase (EC 6.3.4.5), encoded by WP_089221171.1.
- N(omega)-(L-Arginino)succinate ⇌ L-Arginine + Fumarate in the cytosol. Argininosuccinate lyase (EC 4.3.2.1), encoded by WP_089219551.1.
- L-Arginine + Pyruvate ⇌ L-Alanine + 2-Oxoarginine in the cytosol. L Arginine pyruvate transaminase (EC 2.6.1.84), encoded by WP_089217954.1.
- H+ + 2-Oxoarginine → CO2 + 4-Guanidinobutanal in the cytosol. Oxoarginine decarboxylase (EC 4.1.1.75), no gene assigned.
- H2O + NAD+ + 4-Guanidinobutanal → 2 H+ + NADH + 4 Guanidinobutanoate in the cytosol. 4 Guanidinobutanoate (EC 1.2.1.54), encoded by WP_089220038.1.
- H2O + 4 Guanidinobutanoate → 4-Aminobutanoate + Urea in the cytosol. 4-Guanidinobutanoate amidinohydrolase (EC 3.5.3.7), encoded by WP_089218341.1.
- L-Arginine + Succinyl-CoA → CoA + H+ + N2-Succinyl-L-arginine in the cytosol. Arginine succinyltransferase (EC 2.3.1.109), encoded by WP_089217749.1.
- 2 H+ + 2 H2O + N2-Succinyl-L-arginine → CO2 + 2 Ammonium + N2-Succinyl-L-ornithine in the cytosol. Succinylarginine dihydrolase (EC 3.5.3.23), encoded by WP_089217750.1 or WP_089218412.1.
- 2-Oxoglutarate + N2-Succinyl-L-ornithine → L-Glutamate + N2-Succinyl-L-glutamate 5-semialdehyde in the cytosol. Succinylornithine transaminase (EC 2.6.1.81), encoded by WP_089217750.1 or WP_089218412.1.
- H2O + NAD+ + N2-Succinyl-L-glutamate 5-semialdehyde → 2 H+ + NADH + N2-Succinyl-L-glutamate in the cytosol. Succinylglutamic semialdehyde dehydrogenase (EC 1.2.1.71), encoded by WP_089218535.1.
- H2O + N2-Succinyl-L-glutamate → L-Glutamate + Succinate in the cytosol. Succinylglutamate desuccinylase (EC 3.5.1.96), no gene assigned.
- H+ + NADH + Succinic semialdehyde ⇌ Gamma-hydroxybutyrate + NAD+ in the cytosol. Gamma-hydroxybutyrate dehydrogenase (NADH) (EC 1.1.1.61), encoded by WP_089218609.1.
- Ornithine → Ammonium + L-Proline in the cytosol. Ornithine cyclodeaminase (EC 4.3.1.12), encoded by WP_089218019.1.
- H+ + Ornithine → CO2 + Putrescine in the cytosol. Ornithine Decarboxylase (EC 4.1.1.17), encoded by WP_089220993.1.
- 2-Oxoglutarate + Putrescine → 4-Aminobutanal + L-Glutamate in the cytosol. Putrescine Transaminase (EC 2.6.1.82), no gene assigned.
- 4-Aminobutanal + H2O + NAD+ → 4-Aminobutanoate + 2 H+ + NADH in the cytosol. Aminobutyraldehyde dehydrogenase (EC 1.2.1.3), encoded by WP_089219238.1 or WP_089220431.1.
- 2-Oxoglutarate + Ornithine → L-Glutamate + L-Glutamate 5-semialdehyde in the cytosol. Ornithine transaminase (EC 2.6.1.13), encoded by WP_089218412.1.
- H2O + NAD+ + Succinic semialdehyde → 2 H+ + NADH + Succinate in the cytosol. Succinate-semialdehyde dehydrogenase (NAD) (EC 1.2.1.24), encoded by WP_089220431.1.
- H2O + NADP+ + Succinic semialdehyde → 2 H+ + NADPH + Succinate in the cytosol. Succinate-semialdehyde dehydrogenase (NADP) (EC 1.2.1.79), encoded by WP_089218368.1 or WP_089220431.1.